A KEGG organism pathway
Organism: Pontimicrobium sp. SW4 (Prokaryotes > Bacteria > Bacteroidota > Pontimicrobium)
Derived from the reference map by orthology, which does not show that the pathway is active here.
Only part of this genome's gene assignments is listed here.

Reactions
UDP-alpha-D-galactose <=> UDP-glucose. UDP-glucose <=> UDP-alpha-D-galactose (R00291, EC 5.1.3.2). Catalysed by UDP-glucose 4-epimerase: galE (ABGB03_12440).

The pathway described above: Galactose metabolism - Pontimicrobium sp. SW4
KEGG pathway pons00052
Class: Metabolism > Carbohydrate metabolism
